Redox homeostasis > thiol-based redox regulation > thioredoxin reductase activities > NADPH-dependent thioredoxin reductase
Zostera marina, MapMan bin assignment (PLAZA 5.0)

Identifier: 10.4.1.1
Parent bin: Redox homeostasis > thiol-based redox regulation > thioredoxin reductase activities

Genes assigned to this bin (4):
- Zosma03g02090
- Zosma05g05460
- Zosma05g18930
- Zosma07g03130
